AGORA2 Actinomyces naeslundii ERR2221356: Fructose and mannose metabolism
Organism: Actinomyces naeslundii ERR2221356
10 reactions and 11 genes.

1. D-Fructose 1-Phosphate D-Glyceraldehyde-3-Phosphate-Lyase (FBA2), EC 4.1.2.13
   D-Fructose 1-phosphate <-> Dihydroxyacetone phosphate + D-Glyceraldehyde  (cytosol)
   Genes: ERR2221356.contigs.RAST.CDS.1546
   Rhea 30854; KEGG R02568; MetaNetX MNXR99460

2. L-fucose isomerase (FCI), EC 5.3.1.25
   L-fucose <-> L-fuculose  (cytosol)
   Genes: ERR2221356.contigs.RAST.CDS.2633
   MetaNetX MNXR2192

3. Mannose-1-Phosphate Guanylyltransferase (GDP) (MAN1PT2), EC 2.7.7.22
   GDP + proton + D-Mannose 1-phosphate -> GDP-alpha-D-mannose(2-) + hydrogenphosphate  (cytosol)
   Genes: ERR2221356.contigs.RAST.CDS.2227
   Rhea 12908; KEGG R00883; MetaNetX MNXR101376

4. Alpha-galactosidase (EC 3.2.1.22) (MANA4)
   Water + mannotriose (beta-1,4) <-> D-Galactose + Melibiose  (cytosol)
   Genes: ERR2221356.contigs.RAST.CDS.2671
   MetaNetX MNXR79744

5. D-mannitol dehydrogenase (MANAD_D), EC 1.1.1.67, 1.1.1.11
   D-Mannitol + Nicotinamide adenine dinucleotide <-> D-Fructose + proton + Nicotinamide adenine dinucleotide - reduced  (cytosol)
   Genes: ERR2221356.contigs.RAST.CDS.1963
   MetaNetX MNXR79224

6. Hexokinase (D-Fructose:ATP) (HEX7), EC 2.7.1.1, 2.7.1.4
   ATP + D-Fructose -> ADP + D-Fructose 6-phosphate + proton  (cytosol)
   Genes: ERR2221356.contigs.RAST.CDS.1617
   KEGG R00867; MetaNetX MNXR100614

7. Mannose-6-Phosphate Isomerase (MAN6PI), EC 5.3.1.8
   D-Mannose 6-phosphate <-> D-Fructose 6-phosphate  (cytosol)
   Genes: ERR2221356.contigs.RAST.CDS.1076
   KEGG R01819; MetaNetX MNXR101382

8. Phosphomannomutase (PMANM), EC 5.4.2.8
   D-Mannose 1-phosphate <-> D-Mannose 6-phosphate  (cytosol)
   Genes: ERR2221356.contigs.RAST.CDS.2240
   Rhea 11143; KEGG R01818; MetaNetX MNXR101729

9. L-rhamnose isomerase (RMI), EC 5.3.1.14
   L-Rhamnose <-> L-Rhamnulose  (cytosol)
   Genes: ERR2221356.contigs.RAST.CDS.1493
   MetaNetX MNXR4630

10. rhamnulokinase (RMK), EC 2.7.1.5
   ATP + L-Rhamnulose -> ADP + proton + L-Rhamnulose 1-phosphate  (cytosol)
   Genes: ERR2221356.contigs.RAST.CDS.1492 or ERR2221356.contigs.RAST.CDS.2632
   MetaNetX MNXR4631

Genes: ERR2221356.contigs.RAST.CDS.1546, ERR2221356.contigs.RAST.CDS.2633, ERR2221356.contigs.RAST.CDS.1617, ERR2221356.contigs.RAST.CDS.2227, ERR2221356.contigs.RAST.CDS.1076, ERR2221356.contigs.RAST.CDS.2671, ERR2221356.contigs.RAST.CDS.1963, ERR2221356.contigs.RAST.CDS.2240, ERR2221356.contigs.RAST.CDS.1493, ERR2221356.contigs.RAST.CDS.1492, ERR2221356.contigs.RAST.CDS.2632